IMP biosynthesis via de novo pathway in Lactococcus allomyrinae

Class: Purine metabolism. Proteins placed by automatic annotation (unreviewed entries).

Sub-pathway: IMP from 5-formamido-1-(5-phospho-D-ribosyl)imidazole-4-carboxamide
Step 1 of 1: IMP cyclohydrolase (EC 3.5.4.10); phosphoribosylaminoimidazolecarboxamide formyltransferase (EC 2.1.2.3). Genes: purH (D7I46_02380, A0A387B898)
  IMP + H2O = 5-formamido-1-(5-phospho-D-ribosyl)imidazole-4-carboxamide [RHEA:18445]
  (6R)-10-formyltetrahydrofolate + 5-amino-1-(5-phospho-beta-D-ribosyl)imidazole-4-carboxamide = 5-formamido-1-(5-phospho-D-ribosyl)imidazole-4-carboxamide + (6S)-5,6,7,8-tetrahydrofolate [RHEA:22192]

Sub-pathway: N(1)-(5-phospho-D-ribosyl)glycinamide from 5-phospho-alpha-D-ribose 1-diphosphate
Step 1 of 2: amidophosphoribosyltransferase (EC 2.4.2.14). Genes: purF (D7I46_02305, A0A387BLK4)
  5-phospho-beta-D-ribosylamine + L-glutamate + diphosphate = 5-phospho-alpha-D-ribose 1-diphosphate + L-glutamine + H2O [RHEA:14905]
Step 2 of 2: phosphoribosylamine--glycine ligase (EC 6.3.4.13). Genes: purD (D7I46_02420, A0A387BGZ0)
  5-phospho-beta-D-ribosylamine + glycine + ATP = N(1)-(5-phospho-beta-D-ribosyl)glycinamide + ADP + phosphate + H(+) [RHEA:17453]

Sub-pathway: N(2)-formyl-N(1)-(5-phospho-D-ribosyl)glycinamide from N(1)-(5-phospho-D-ribosyl)glycinamide (10-formyl THF route)
Step 1 of 1: phosphoribosylglycinamide formyltransferase 1 (EC 2.1.2.2). Genes: purN (D7I46_02365, A0A387BDB2)
  N(1)-(5-phospho-beta-D-ribosyl)glycinamide + (6R)-10-formyltetrahydrofolate = N(2)-formyl-N(1)-(5-phospho-beta-D-ribosyl)glycinamide + (6S)-5,6,7,8-tetrahydrofolate + H(+) [RHEA:15053]

Sub-pathway: 5-amino-1-(5-phospho-D-ribosyl)imidazole from N(2)-formyl-N(1)-(5-phospho-D-ribosyl)glycinamide
Step 1 of 2: phosphoribosylformylglycinamidine synthase (EC 6.3.5.3). Genes: purL (D7I46_02260, A0A387B880), purS (D7I46_02250, A0A387B8J2)
  N(2)-formyl-N(1)-(5-phospho-beta-D-ribosyl)glycinamide + L-glutamine + ATP + H2O = 2-formamido-N(1)-(5-O-phospho-beta-D-ribosyl)acetamidine + L-glutamate + ADP + phosphate + H(+) [RHEA:17129]
Step 1 of 2: phosphoribosylformylglycinamidine synthase (EC 6.3.5.3); glutaminase (EC 3.5.1.2). Genes: purQ (D7I46_02255, A0A387BCD2)
  N(2)-formyl-N(1)-(5-phospho-beta-D-ribosyl)glycinamide + L-glutamine + ATP + H2O = 2-formamido-N(1)-(5-O-phospho-beta-D-ribosyl)acetamidine + L-glutamate + ADP + phosphate + H(+) [RHEA:17129]
  L-glutamine + H2O = L-glutamate + NH4(+) [RHEA:15889]

Sub-pathway: 5-amino-1-(5-phospho-D-ribosyl)imidazole-4-carboxylate from 5-amino-1-(5-phospho-D-ribosyl)imidazole (N5-CAIR route)
Step 1 of 2: 5-(carboxyamino)imidazole ribonucleotide synthase (EC 6.3.4.18). Genes: purK (D7I46_02440, A0A387BCF9)
  5-amino-1-(5-phospho-beta-D-ribosyl)imidazole + hydrogencarbonate + ATP = 5-carboxyamino-1-(5-phospho-D-ribosyl)imidazole + ADP + phosphate + 2 H(+) [RHEA:19317]
Step 2 of 2: 5-(carboxyamino)imidazole ribonucleotide mutase (EC 5.4.99.18). Genes: purE (D7I46_02435, A0A387B8M4)
  5-carboxyamino-1-(5-phospho-D-ribosyl)imidazole + H(+) = 5-amino-1-(5-phospho-D-ribosyl)imidazole-4-carboxylate [RHEA:13193]

Sub-pathway: 5-amino-1-(5-phospho-D-ribosyl)imidazole-4-carboxamide from 5-amino-1-(5-phospho-D-ribosyl)imidazole-4-carboxylate
Step 1 of 2: phosphoribosylaminoimidazolesuccinocarboxamide synthase (EC 6.3.2.6). Genes: purC (D7I46_02245, A0A387BD96)
  5-amino-1-(5-phospho-D-ribosyl)imidazole-4-carboxylate + L-aspartate + ATP = (2S)-2-[5-amino-1-(5-phospho-beta-D-ribosyl)imidazole-4-carboxamido]succinate + ADP + phosphate + 2 H(+) [RHEA:22628]
Step 2 of 2: adenylosuccinate lyase (EC 4.3.2.2). Genes: purB (D7I46_06065, A0A387BEL1)
  (2S)-2-[5-amino-1-(5-phospho-beta-D-ribosyl)imidazole-4-carboxamido]succinate = 5-amino-1-(5-phospho-beta-D-ribosyl)imidazole-4-carboxamide + fumarate [RHEA:23920]
  N(6)-(1,2-dicarboxyethyl)-AMP = fumarate + AMP [RHEA:16853]
